LPS O-antigen biosynthesis in Kushneria marisflavi

Class: Bacterial outer membrane biogenesis. Proteins placed by automatic annotation (unreviewed entries).

Member: dTDP-4-dehydrorhamnose reductase (EC 1.1.1.133). Genes: B9H00_11670 (A0A240URG3)
  dTDP-beta-L-rhamnose + NADP(+) = dTDP-4-dehydro-beta-L-rhamnose + NADPH + H(+) [RHEA:21796]
